D-alanine biosynthesis in Geobacillus thermopakistaniensis

Class: Amino-acid biosynthesis. Proteins placed by automatic annotation (unreviewed entries).

Sub-pathway: D-alanine from L-alanine
Step 1 of 1: alanine racemase (EC 5.1.1.1). Genes: T260_01760 (A0A7U9JDL0)
  L-alanine = D-alanine [RHEA:20249]
